# Histidine metabolism - Jeotgalibaca ciconiae
KEGG pathway jeh00340
Organism: Jeotgalibaca ciconiae (Prokaryotes > Bacteria > Bacilli > Jeotgalibaca)
Genes are placed on KEGG's reference pathway by orthology. The organism may not use every step.
Class: Metabolism > Amino acid metabolism

## Histidine biosynthesis, PRPP => histidine (module M00026, partly present)
1) 5-Phospho-alpha-D-ribose 1-diphosphate <=> 1-(5-Phospho-D-ribosyl)-ATP. 1-(5-Phospho-D-ribosyl)-ATP + Diphosphate <=> ATP + 5-Phospho-alpha-D-ribose 1-diphosphate (R01071, EC 2.4.2.17). Catalysed by ATP phosphoribosyltransferase: EJN90_08710.
2) 1-(5-Phospho-D-ribosyl)-ATP => Phosphoribosyl-AMP. Reaction R04035. No gene is listed for this step.
3) Phosphoribosyl-AMP => 5-(5-Phospho-D-ribosylaminoformimino)-1-(5-phosphoribosyl)-imidazole-4-carboxamide. Reaction R04037. No gene is listed for this step.
4) 5-(5-Phospho-D-ribosylaminoformimino)-1-(5-phosphoribosyl)-imidazole-4-carboxamide <=> N-(5'-Phospho-D-1'-ribulosylformimino)-5-amino-1-(5''-phospho-D-ribosyl)-4-imidazolecarboxamide (R04640, EC 5.3.1.16). Catalysed by phosphoribosylformimino-5-aminoimidazole carboxamide ribotide isomerase: hisA (EJN90_08730).
5) N-(5'-Phospho-D-1'-ribulosylformimino)-5-amino-1-(5''-phospho-D-ribosyl)-4-imidazolecarboxamide => D-erythro-1-(Imidazol-4-yl)glycerol 3-phosphate. N-(5'-Phospho-D-1'-ribulosylformimino)-5-amino-1-(5''-phospho-D-ribosyl)-4-imidazolecarboxamide + L-Glutamine <=> D-erythro-1-(Imidazol-4-yl)glycerol 3-phosphate + 1-(5'-Phosphoribosyl)-5-amino-4-imidazolecarboxamide + L-Glutamate (R04558, EC 4.3.2.10). Catalysed by imidazole glycerol-phosphate synthase subunit HisF: hisF (EJN90_08735).
6) D-erythro-1-(Imidazol-4-yl)glycerol 3-phosphate => 3-(Imidazol-4-yl)-2-oxopropyl phosphate. D-erythro-1-(Imidazol-4-yl)glycerol 3-phosphate <=> 3-(Imidazol-4-yl)-2-oxopropyl phosphate + H2O (R03457, EC 4.2.1.19). Catalysed by imidazoleglycerol-phosphate dehydratase: hisB (EJN90_08725).
7) 3-(Imidazol-4-yl)-2-oxopropyl phosphate <=> L-Histidinol phosphate. L-Histidinol phosphate + 2-Oxoglutarate <=> 3-(Imidazol-4-yl)-2-oxopropyl phosphate + L-Glutamate (R03243, EC 2.6.1.9). Catalysed by histidinol-phosphate aminotransferase: EJN90_08720.
8) L-Histidinol phosphate => L-Histidinol. L-Histidinol phosphate + H2O <=> L-Histidinol + Orthophosphate (R03013, EC 3.1.3.15). Catalysed by histidinol-phosphatase (PHP family): EJN90_04485, EJN90_08740.
9) L-Histidinol => L-Histidinal. L-Histidinol + NAD+ <=> L-Histidinal + NADH + H+ (R03012, EC 1.1.1.23). Catalysed by histidinol dehydrogenase: hisD (EJN90_08715).
10) L-Histidinal => L-Histidine. L-Histidinal + H2O + NAD+ <=> L-Histidine + NADH + H+ (R01163, EC 1.1.1.23). Catalysed by histidinol dehydrogenase: hisD.

## Further reactions
Urocanate => Dihydrourocanate. Dihydrourocanate + Acceptor <=> Urocanate + Reduced acceptor (R10330, EC 1.3.99.33). Catalysed by urocanate reductase: EJN90_09320.
